L-threonine biosynthesis in Candidatus Nitrosopumilus salarius BD31

Class: Amino-acid biosynthesis. Proteins placed by automatic annotation (unreviewed entries).

Sub-pathway: L-threonine from L-aspartate
Step 1 of 5: aspartate kinase (EC 2.7.2.4). Genes: BD31_I1626 (I3D0C9)
  L-aspartate + ATP = 4-phospho-L-aspartate + ADP [RHEA:23776]
Step 4 of 5: homoserine kinase (EC 2.7.1.39). Genes: thrB (BD31_I0244, I3D523)
  L-homoserine + ATP = O-phospho-L-homoserine + ADP + H(+) [RHEA:13985]
Step 5 of 5: threonine synthase (EC 4.2.3.1). Genes: thrC_2 (BD31_I0647, I3D1R2)
  O-phospho-L-homoserine + H2O = L-threonine + phosphate [RHEA:10840]

Not placed at a step:
Other members. Genes: BD31_I0713 (I3D1A4), asd (BD31_I1665, I3D1I8)
